LOC103840557 targets
Brassica rapa, PlantRegMap

Genes with the motif in their promoter (483):
LOC103851561, LOC103846428, LOC103864563, LOC103836439, LOC103842331, LOC103863441, LOC103874362, LOC103846425, LOC103859834, LOC103874555, LOC103844253, LOC103868028, LOC103843771, LOC103840584, LOC103829682, LOC103866378, LOC103855106, LOC103843075, LOC103868818, LOC103833584, LOC103849229, LOC103846374, LOC103865843, LOC103858444, LOC103848972,
LOC103866333, LOC103845529, LOC103844364, LOC103867477, LOC103852449, LOC103849685, LOC103846552, LOC103856123, LOC103870768, LOC103868306, LOC103845200, LOC103860055, LOC103844048, LOC103855823, LOC103857987, LOC103843947, LOC103831987, LOC103833320, LOC103834254, LOC103850181, TRNAG-GCC, LOC103859728, LOC103832317, LOC103841431, LOC103865367,
LOC103865586, LOC103874857, LOC103834909, LOC103832123, LOC103838117, LOC103854059, LOC103844741, LOC103844151, LOC103842492, LOC103872209, LOC103870431, LOC103835415, LOC103839160, LOC103853570, LOC103849340, LOC103854565, LOC103827647, LOC103846804, LOC103832408, LOC103852009, LOC103861619, LOC103846867, LOC103842262, LOC103845135, LOC103856881,
LOC103840691, LOC103859713, LOC103838895, LOC103829950, LOC103829702, LOC103874492, LOC103848921, LOC103869102, LOC103834539, LOC103840297, LOC103842380, LOC103862347, LOC103847549, LOC103854472, LOC103838930, LOC103873006, LOC103856271, LOC103834772, LOC103870520, LOC103853886, LOC103860451, LOC103843280, LOC103850525, LOC103861479, LOC103839170,
LOC103841655, LOC103851242, LOC103845039, LOC103864165, LOC103867375, LOC103866662, LOC103872155, LOC103850986, LOC103847972, LOC103862010, LOC103872484, LOC103853067, LOC103844254, LOC103873423, LOC103843547, LOC103851289, LOC103872038, LOC103841763, LOC103830315, LOC103844184, LOC103867023, LOC103844322, LOC103849778, LOC103866561, LOC103847049,
LOC103853947, LOC103837600, LOC103831561, LOC103841850, LOC103844996, LOC103838987, LOC103836836, LOC103846640, LOC103875069, LOC103874838, LOC103839613, LOC103846277, LOC103857150, TRNAK-UUU, LOC103870017, LOC103846423, LOC103855826, LOC103838055, LOC103870746, LOC103831287, LOC103857496, LOC103856291, LOC103874703, LOC103869586, LOC103872235,
LOC103850355, LOC103836969, LOC103838933, LOC103835700, LOC103859822, LOC103845246, LOC103831232, LOC103835028, LOC103838063, LOC103875166, LOC103831449, LOC103850867, LOC103859734, LOC103844932, LOC103859600, LOC103846724, LOC103830926, LOC103849792, LOC103867575, LOC103873841, LOC103836845, LOC103838236, LOC103847453, LOC103864765, LOC103872191,
LOC103853584, LOC103859672, LOC103865456, LOC103866883, LOC103859891, LOC103830957, LOC103828044, LOC103871451, LOC103854245, LOC103835377, LOC103846962, LOC103870910, LOC103843094, TRNAW-CCA, LOC103872171, LOC103869974, LOC103839204, LOC103833054, LOC103845602, LOC103868003, LOC103872236, LOC103858331, LOC103871201, LOC103853208, LOC103868314,
LOC103847415, LOC103869975, LOC103868966, LOC103851945, LOC103831933, LOC103872018, LOC103859938, LOC103851770, LOC103875081, LOC103829339, LOC103874493, LOC103865223, LOC103850569, LOC103849722, LOC103874293, LOC103874244, LOC103866115, LOC103866569, LOC103848336, LOC103864693, LOC103867369, LOC103846628, LOC103837611, LOC103866510, LOC103830691,
LOC103860546, LOC103849495, LOC103856590, LOC103249145, LOC103859957, LOC103841054, LOC103847650, LOC103837313, LOC103862445, LOC103855180, LOC103831009, LOC103847843, LOC103856919, LOC103843834, LOC103834166, LOC103846293, LOC103836380, LOC103846747, LOC103845771, LOC103839257, LOC103844319, LOC103841621, LOC103856362, LOC103864494, LOC103839606,
LOC103845532, LOC103874416, LOC103872844, LOC103837623, LOC103838113, LOC103844281, LOC103830459, LOC103832512, LOC103837813, LOC103872263, LOC103839934, LOC103865457, LOC103872746, LOC103846021, LOC103862952, LOC103872114, LOC103841948, LOC103874359, LOC103873613, LOC103833871, LOC103869875, LOC103852450, LOC103827834, LOC103871997, LOC103849212,
LOC103847489, LOC103847029, LOC103828830, LOC103859022, LOC103850451, LOC103838157, LOC103870957, LOC103827539, LOC103864991, LOC103863609, LOC103841428, LOC103848506, LOC103862090, TRNAV-AAC, LOC103838483, LOC103870844, LOC103845688, LOC103837873, LOC103832814, LOC103851050, LOC103830030, LOC103866203, LOC103864663, LOC103867869, LOC103835997,
LOC103865989, LOC103835116, LOC103835291, LOC103830178, LOC103860966, LOC103835065, LOC103848977, LOC103859181, LOC103835884, LOC103830955, LOC103865305, LOC103854490, LOC103834523, LOC103855615, LOC103858732, LOC103859490, LOC103846073, LOC103853202, LOC103873960, LOC103843053, LOC103835063, LOC103843209, LOC103856989, LOC103864255, LOC103859534,
TRNAK-CUU, LOC103852671, LOC103875399, LOC103849655, LOC103843210, LOC103835933, LOC103838153, LOC103853898, LOC103846683, LOC103863542, LOC103866772, LOC103831822, LOC103829752, LOC103862566, LOC103844199, LOC103874290, LOC103837812, LOC103865191, LOC103871540, LOC103854865, LOC103853205, LOC103864217, LOC103875445, LOC103834755, LOC103829646,
LOC103847026, LOC103859237, LOC103828986, LOC103855574, LOC103860204, LOC103834916, LOC103875280, TRNAT-CGU, LOC103868537, LOC103851099, LOC103852958, LOC103837215, LOC103846100, LOC103851527, LOC103834871, LOC103851197, LOC103853932, LOC103870211, LOC103855229, LOC103830808, LOC103852359, LOC103847674, LOC103867615, LOC103834696, LOC103851478,
LOC103837729, LOC103857441, LOC103833735, LOC103838365, LOC103848788, LOC103869330, MIR5718, LOC103871925, LOC103872549, LOC103835810, LOC103843665, LOC103834514, LOC103846981, LOC103828036, LOC103846695, LOC103869788, LOC103852256, LOC103848648, LOC103840533, LOC103838632, LOC103833091, LOC103833764, LOC103853530, TRNAI-GAU, LOC103838422,
LOC103867939, LOC103832937, LOC103856183, LOC103869918, LOC103853744, LOC103829962, LOC103854639, LOC103854371, LOC103854079, LOC103845159, LOC103846350, LOC103863020, LOC103844661, LOC103863259, LOC103872873, LOC103839243, LOC103841612, LOC103836672, LOC103841613, LOC103869017, LOC103854066, LOC103859774, LOC103843001, LOC103865201, LOC103866770,
LOC103867004, LOC103835776, LOC103853955, LOC103859368, LOC103843365, LOC103836583, LOC103841391, LOC103848861, LOC103849904, LOC103855956, LOC103838417, LOC103870084, LOC103874794, LOC103857596, LOC103844149, LOC103856361, LOC103843667, LOC103853945, LOC103844691, LOC103834876, LOC103849726, LOC103858604, LOC103875083, LOC103861378, LOC103848809,
LOC103872515, LOC103865819, LOC103834968, LOC103872890, LOC103853316, LOC103829667, LOC103850929, LOC103867346, LOC103857935, LOC103865692, LOC103871089, LOC103859189, LOC103829035, LOC103863664, LOC103847949, LOC103856388, LOC103873779, LOC103852960, LOC103864666, LOC103859432, LOC103840986, LOC103835920, LOC103858710, LOC103862429, LOC103853482,
LOC103856582, LOC103840999, LOC103849725, LOC103860077, LOC103829266, LOC103832513, LOC103836808, LOC103830122
